Organism: Rhodococcoides fascians. Proteins placed by automatic annotation (unreviewed entries).

Other members. Genes: aftA (A3Q41_01323, A0A143QI84)

Pathway: cell wall polysaccharide biosynthesis (cell wall biogenesis) in Rhodococcoides fascians.
